Protoheme biosynthesis in Acinetobacter ursingii ANC 3649

Class: Porphyrin-containing compound metabolism. Proteins placed by automatic annotation (unreviewed entries).

Sub-pathway: protoheme from protoporphyrin-IX
Step 1 of 1: protoporphyrin ferrochelatase (EC 4.98.1.1); coproporphyrin ferrochelatase (EC 4.99.1.9). Genes: hemH (F942_00304, N9DK57)
  heme b + 2 H(+) = protoporphyrin IX + Fe(2+) [RHEA:22584]
  Fe-coproporphyrin III + 2 H(+) = coproporphyrin III + Fe(2+) [RHEA:49572]
